Organism: Hordeum vulgare
Source: MapMan bin assignment (PLAZA 5.0)

Genes assigned to this bin (1):
- Horvu_MOREX_6H01G466800

MapMan bin: Photosynthesis > photophosphorylation > ATP synthase complex > peripheral CF1 subcomplex > subunit delta
Identifier: 1.1.9.2.4
Parent bin: Photosynthesis > photophosphorylation > ATP synthase complex > peripheral CF1 subcomplex
